Pathway: Homologous recombination - Bombus vosnesenskii (yellow-faced bumblebee)
KEGG pathway bvk03440
Organism: Bombus vosnesenskii (yellow-faced bumblebee) (Eukaryotes > Animals > Insects > Hymenoptera)
Derived from the reference map by orthology, which does not show that the pathway is active here.
Class: Genetic Information Processing > Replication and repair

[Interactions and regulation (reference wiring, genes placed by orthology)]
tefu phosphorylates 117243487 [BRCA1].
117243487 [BRCA1] binds 117232728 [BRIP1], 117236359 [BARD1], 117239713 [RBBP8] and 117230591 [FAM175A].
117243487 [BRCA1] is linked to 117237053 [BRCA2] and Sem1 (relation type not given).
117239713 [RBBP8] binds mre11.
117232728 [BRIP1] binds mus101/117235979 [TOPBP1].
117237053 [BRCA2] binds Sem1.
rad50 binds mre11 and 117239713 [RBBP8].
rad50 is linked to nbs (relation type not given).
117235736 [BABAM] binds 117231990 [BRE], 117235900 [BRCC3] and 117230591 [FAM175A].

[Genes]
mtSSB (117239048): single-stranded DNA-binding protein, mitochondrial [K03111]
rad50 (117230639): DNA repair protein RAD50 [K10866; EC 3.6.-.-]
mre11 (117231950): double-strand break repair protein MRE11 [K10865]
nbs (117238380): uncharacterized protein LOC117238380 [K10867]
tefu (117237134): serine-protein kinase ATM isoform X1 [K04728; EC 2.7.11.1]
117243487: breast cancer type 1 susceptibility protein homolog isoform X1 [K10605; EC 2.3.2.27]
117236359: BRCA1-associated RING domain protein 1-like isoform X1 [K10683]
117239713: uncharacterized protein LOC117239713 [K20773; EC 3.1.-.-]
117232728: Fanconi anemia group J protein homolog [K15362; EC 5.6.2.3]
mus101 (117235446): DNA topoisomerase 2-binding protein 1-like isoform X1 [K10728]
117235979: DNA topoisomerase 2-binding protein 1-A-like [K10728]
117230591: BRISC complex subunit FAM175B-like [K20774]
117235736: BRISC and BRCA1-A complex member 1-like [K20776]
117231990: BRISC and BRCA1-A complex member 2-like [K12173]
117235900: lys-63-specific deubiquitinase BRCC36-like [K11864; EC 3.4.19.-]
117237053: breast cancer type 2 susceptibility protein homolog isoform X1 [K08775]
Sem1 (117235892): 26S proteasome complex subunit SEM1 [K10881]
RpA-70 (117232575): replication protein A 70 kDa DNA-binding subunit isoform X1 [K07466]
117230132: replication protein A 32 kDa subunit-like [K10739]
117243591: replication protein A 32 kDa subunit-like isoform X1 [K10739]
117231309: uncharacterized protein LOC117231309 [K10740]
117231040: DNA repair protein RAD51 homolog A-like [K04482]
Rad51D (117235484): DNA repair protein RAD51 homolog 4 [K10871]
Xrcc2 (117235618): DNA repair protein XRCC2-like [K10879]
117234493: DNA repair protein XRCC3-like isoform X1 [K10880]
okr (117230406): DNA repair and recombination protein RAD54-like isoform X1 [K10875; EC 5.6.2.-]
117234501: DNA repair and recombination protein RAD54B-like [K10877; EC 5.6.2.-]
DNApol-delta (117240316): DNA polymerase delta catalytic subunit isoform X1 [K02327; EC 2.7.7.7]
117233436: DNA polymerase delta subunit 2-like isoform X1 [K02328]
117242050: DNA polymerase delta small subunit-like [K02328]
117233758: DNA polymerase delta subunit 3-like [K03504]
Blm (117233369): Bloom syndrome protein homolog isoform X1 [K10901; EC 5.6.2.4]
Top3alpha (117230999): LOW QUALITY PROTEIN: DNA topoisomerase 3-alpha [K03165; EC 5.6.2.1]
Top3beta (117241861): DNA topoisomerase 3-beta-1 isoform X1 [K03165; EC 5.6.2.1]
mus81 (117233054): crossover junction endonuclease MUS81 isoform X1 [K08991; EC 3.1.22.-]
mms4 (117240194): crossover junction endonuclease EME1 isoform X1 [K10882; EC 3.1.22.-]
